# RNA biosynthesis > transcriptional regulation > Homeobox  transcription factor superfamily > transcription factor (WOX)

Organism: Allium sativum
Source: MapMan bin assignment (PLAZA 5.0)

Genes assigned to this bin (13):
Asa5G02897, Asa0G04149, Asa2G04201, Asa7G02965, Asa5G01500, Asa5G02437, Asa5G02438, Asa2G05213, Asa5G06062, Asa3G03517, Asa7G03013, Asa0G05545, Asa7G03012

Identifier: 15.5.3.6
Parent bin: RNA biosynthesis > transcriptional regulation > Homeobox  transcription factor superfamily
